L-arginine biosynthesis in Novosphingobium sediminicola

Class: Amino-acid biosynthesis. Proteins placed by automatic annotation (unreviewed entries).

Sub-pathway: N(2)-acetyl-L-ornithine from L-glutamate
Step 1 of 4: amino-acid N-acetyltransferase (EC 2.3.1.1); glutamate N-acetyltransferase (EC 2.3.1.35). Genes: argJ (GGR38_000366, A0A7W6G4A6)
  L-glutamate + acetyl-CoA = N-acetyl-L-glutamate + CoA + H(+) [RHEA:24292]
  N(2)-acetyl-L-ornithine + L-glutamate = N-acetyl-L-glutamate + L-ornithine [RHEA:15349]
Step 2 of 4: acetylglutamate kinase (EC 2.7.2.8). Genes: argB (GGR38_000512, A0A7W6CGZ7)
  N-acetyl-L-glutamate + ATP = N-acetyl-L-glutamyl 5-phosphate + ADP [RHEA:14629]
Step 3 of 4: N-acetyl-gamma-glutamyl-phosphate reductase (EC 1.2.1.38). Genes: argC (GGR38_001817, A0A7W6G632)
  N-acetyl-L-glutamate 5-semialdehyde + phosphate + NADP(+) = N-acetyl-L-glutamyl 5-phosphate + NADPH + H(+) [RHEA:21588]
Step 4 of 4: acetylornithine transaminase (EC 2.6.1.11). Genes: argD (GGR38_003375, A0A7W6G8V5)
  N(2)-acetyl-L-ornithine + 2-oxoglutarate = N-acetyl-L-glutamate 5-semialdehyde + L-glutamate [RHEA:18049]

Sub-pathway: carbamoyl phosphate from bicarbonate
Step 1 of 1: carbamoyl-phosphate synthase (glutamine-hydrolyzing) (EC 6.3.5.5). Genes: carA (GGR38_001675, A0A7W6CDW6)
  hydrogencarbonate + L-glutamine + 2 ATP + H2O = carbamoyl phosphate + L-glutamate + 2 ADP + phosphate + 2 H(+) [RHEA:18633]
  L-glutamine + H2O = L-glutamate + NH4(+) [RHEA:15889]
Step 1 of 1: carbamoyl-phosphate synthase (glutamine-hydrolyzing) (EC 6.3.5.5); carbamoyl-phosphate synthase (ammonia) (EC 6.3.4.16). Genes: carB (GGR38_001674, A0A7W6CG05)
  hydrogencarbonate + L-glutamine + 2 ATP + H2O = carbamoyl phosphate + L-glutamate + 2 ADP + phosphate + 2 H(+) [RHEA:18633]
  hydrogencarbonate + NH4(+) + 2 ATP = carbamoyl phosphate + 2 ADP + phosphate + 2 H(+) [RHEA:18029]

Sub-pathway: L-arginine from L-ornithine and carbamoyl phosphate
Step 2 of 3: argininosuccinate synthase (EC 6.3.4.5). Genes: argG (GGR38_002800, A0A7W6CG14)
  L-citrulline + L-aspartate + ATP = 2-(N(omega)-L-arginino)succinate + AMP + diphosphate + H(+) [RHEA:10932]
Step 3 of 3: argininosuccinate lyase (EC 4.3.2.1). Genes: argH (GGR38_002984, A0A7W6CHQ2)
  2-(N(omega)-L-arginino)succinate = fumarate + L-arginine [RHEA:24020]
